Organism: Cyanidioschyzon merolae
Source: MapMan bin assignment (Mercator4 X4, Ensembl Plants 39)

Genes assigned to this bin (1):
- CYME_CMB151C (adenylylsulfate kinase)

MapMan bin: Nutrient uptake > sulfur assimilation > sulfate assimilation > APS kinase
Identifier: 25.2.1.2
Parent bin: Nutrient uptake > sulfur assimilation > sulfate assimilation
